Cell cycle organisation > organelle division > plastid division > ARC5-recruitment factor (PDV)
Zea mays, MapMan bin assignment (PLAZA 5.0)

Identifier: 13.6.1.4
Parent bin: Cell cycle organisation > organelle division > plastid division

Genes assigned to this bin (5):
LOC100216877 LOC100276107 LOC100501078 LOC118477082 Zm00001eb203870
